One subsystem of AGORA2 Holdemania massiliensis AP2, a genome-scale metabolic model of Holdemania massiliensis AP2, version 2.01: 15 reactions and 1 gene.
Reactions are grouped by the subsystem they have in other AGORA2 strains.

1. Chorismate pyruvate lyase, EC 4.1.3.40
   chorismate => 4-hydroxybenzoate + Pyruvate  (cytoplasm)

2. Hydroxybenzoate octaprenyltransferase, EC 2.5.1.39
   4-hydroxybenzoate + all-trans-Octaprenyl diphosphate => 3-Octaprenyl-4-hydroxybenzoate + Diphosphate  (cytoplasm)

3. Octaprenyl-hydroxybenzoate decarboxylase, EC 4.1.1.-
   3-Octaprenyl-4-hydroxybenzoate + H+ => 2-Octaprenylphenol + CO2  (cytoplasm)

4. 2-Octaprenylphenol hydroxylase (anaerobic)
   2-Octaprenylphenol + 2 ATP + 3 H2O + NAD+ => 2-Octaprenyl-6-hydroxyphenol + 2 ADP + 3 H+ + NADH + 2 phosphate  (cytoplasm)

5. 2-octaprenyl-6-hydroxyphenol methylase, EC 2.1.1.222, 2.1.1.64
   2-Octaprenyl-6-hydroxyphenol + S-Adenosyl-L-methionine => 2-Octaprenyl-6-methoxyphenol + S-Adenosyl-L-homocysteine + H+  (cytoplasm)

6. 2-octaprenyl-6-methoxyphenol hydroxylase (anaerobic), EC 1.14.13.-
   2-Octaprenyl-6-methoxyphenol + 2 ATP + 3 H2O + NAD+ => 2-Octaprenyl-6-methoxy-1,4-benzoquinol + 2 ADP + 3 H+ + NADH + 2 phosphate  (cytoplasm)

7. 2-Octaprenyl-6-methoxy-benzoquinol methylase, EC 2.1.1.201
   2-Octaprenyl-6-methoxy-1,4-benzoquinol + S-Adenosyl-L-methionine => 2-Octaprenyl-3-methyl-6-methoxy- 1,4-benzoquinol + S-Adenosyl-L-homocysteine + H+  (cytoplasm)

8. 2-Octaprenyl-3-methyl-6-methoxy-1,4-benzoquinol hydroxylase (anaerobic), EC 1.14.13.-
   2-Octaprenyl-3-methyl-6-methoxy- 1,4-benzoquinol + 2 ATP + 3 H2O + NAD+ => 2-Octaprenyl-3-methyl-5-hydroxy-6-methoxy-1,4-benzoquinol + 2 ADP + 3 H+ + NADH + 2 phosphate  (cytoplasm)

9. 3-Dimethylubiquinonol 3-methyltransferase, EC 2.1.1.64
   2-Octaprenyl-3-methyl-5-hydroxy-6-methoxy-1,4-benzoquinol + S-Adenosyl-L-methionine => S-Adenosyl-L-homocysteine + H+ + Ubiquinol-8  (cytoplasm)

10. S-adenosylmethione:2-demthylmenaquinone methyltransferase (menaquinone 7), reversed, EC 2.1.1.163
   S-Adenosyl-L-homocysteine + H+ + Menaquinone 7 => 2-Demethylmenaquinone 7 + S-Adenosyl-L-methionine  (cytoplasm)

11. 1,4-dihydroxy-2-naphthoate polyprenyltransferase, EC 2.5.1.74
   2-Demethylmenaquinone 7 + CO2 + NADH + Diphosphate => 1,4-Dihydroxy-2-naphthoate + all-trans-Heptaprenyl diphosphate + NAD+  (cytoplasm)

12. 1,4-dihydroxy-2-naphthoate octaprenyltransferase, EC 2.5.1.74
   1,4-Dihydroxy-2-naphthoate + H+ + all-trans-Octaprenyl diphosphate => 2-Demethylmenaquinol 8 + CO2 + Diphosphate  (cytoplasm)

13. S-adenosylmethione:2-demthylmenaquinole methyltransferase (menaquinone 8), EC 2.1.1.163
   2-Demethylmenaquinol 8 + S-Adenosyl-L-methionine => S-Adenosyl-L-homocysteine + H+ + Menaquinol 8  (cytoplasm)

14. 2-heptaprenyl-1,4-naphthoquinone methyltransferase (EC 2.1.1.163), EC 2.1.1.-
   S-Adenosyl-L-methionine + Demethylphylloquinone <=> S-Adenosyl-L-homocysteine + H+ + phylloquinone  (cytoplasm)
   Genes: BN162_RS06730

15. S-adenosylmethione:2-demthylmenaquinone methyltransferase (menaquinone 8)
   2-Demethylmenaquinone 8 + S-Adenosyl-L-methionine => S-Adenosyl-L-homocysteine + H+ + Menaquinone 8  (cytoplasm)
   Genes: BN162_RS06730

Subsystem: Ubiquinone and other terpenoid-quinone biosynthesis